Target: SLC67A1
Organism: Homo sapiens
Evidence: text mining, prediction, high-throughput screens or automatic expansion of pathway diagrams; not curated as such by hand
Identifier: Q96BI1
Protein name: Solute carrier family 67 member A1

Text-mined or predicted regulation:
- Transcription factors without a cited paper, each regulates transcription of SLC67A1: CTCF, FOS, GATA3, HNF4A, STAT1 [PAZAR, DoRothEA confidence D]; EP300, MAFK [ENCODE-distal]; SREBF2 [JASPAR, ReMap, DoRothEA confidence C]; TFAP2C [HOCOMOCO, JASPAR, PAZAR, DoRothEA confidence C]; ZBTB7A [ReMap, DoRothEA confidence D]